EMBL GEMs Photobacterium kishitanii ATCC BAA 1194: Murein Recycling
Organism: Photobacterium kishitanii ATCC BAA 1194
32 reactions and 25 genes.
The model file names no subsystems; reactions are grouped by the subsystem or pathway that their identifiers have in BiGG, VMH, KEGG or MetaCyc, so a group may be only a fragment of its pathway.

1. L-alanyl-gamma-glutamate epimerase (ALAGLUE), EC 5.1.1.20
   L-alanine-D-glutamate ⇌ L-alanine-L-glutamate  (cytosol)

2. L-alanyl-gamma-L-glutamate peptidase (LALGP), EC 3.4.13.18
   L-alanine-L-glutamate + H2O → L-Alanine + L-Glutamate  (cytosol)
   Genes: WP_045042679.1

3. Murein D,D-endopeptidase (murein3px4p) (periplasm) (MDDEP2pp)
   H2O + Two disacharide linked murein units, tripeptide crosslinked tetrapeptide (A2pm->D-ala) (middle of chain) → Two linked disacharide tetrapeptide and tripeptide murein units (uncrosslinked, middle of chain)  (periplasm)
   Genes: WP_045042119.1 or WP_045043383.1 or WP_045045120.1

4. Murein lytic transglycosylase (murein4p3p) (periplasm) (MLTGY2pp)
   Two linked disacharide tetrapeptide and tripeptide murein units (uncrosslinked, middle of chain) → N-Acetyl-D-glucosamine(anhydrous)N-Acetylmuramyl-tripeptide + N-Acetyl-D-glucosamine(anhydrous)N-Acetylmuramyl-tetrapeptide  (periplasm)
   Genes: WP_045042696.1 or WP_045043516.1 or WP_045043812.1 or WP_045044326.1 or WP_045045058.1 or WP_045045131.1 or WP_045045711.1

5. N-Acetyl-D-glucosamine(anhydrous)N-Acetylmuramyl-tripeptide amidase (periplasm) (AGM3PApp)
   N-Acetyl-D-glucosamine(anhydrous)N-Acetylmuramyl-tripeptide + H2O → L-alanine-D-glutamate-meso-2,6-diaminoheptanedioate + N-Acetyl-D-glucosamine(anhydrous)N-Acetylmuramic acid  (periplasm)
   Genes: WP_045043767.1

6. GlcNAc-anhMurNAc transport in via proton symport (periplasm) (AGMt2pp)
   N-Acetyl-D-glucosamine(anhydrous)N-Acetylmuramic acid [periplasm] + H+ [periplasm] → N-Acetyl-D-glucosamine(anhydrous)N-Acetylmuramic acid [cytosol] + H+ [cytosol]
   Genes: PPBDW_RS12195

7. N-Acetyl-D-glucosamine(anhydrous)N-Acetylmuramyl beta -1,4-N-acetylglucosaminidase (AGMH)
   N-Acetyl-D-glucosamine(anhydrous)N-Acetylmuramic acid + H2O → N-Acetyl-D-glucosamine + 1,6-anhydrous-N-Acetylmuramate  (cytosol)
   Genes: WP_045041259.1

8. N-acetylglucosamine kinase (ACGAMK), EC 2.7.1.59
   N-Acetyl-D-glucosamine + ATP → N-Acetyl-D-glucosamine 6-phosphate + ADP + H+  (cytosol)
   Genes: WP_045045035.1

9. 1,6-anhydrous-N-Acetylmuramate kinase (ANHMK)
   1,6-anhydrous-N-Acetylmuramate + ATP + H2O → N-acetylmuramate 6-phosphate + ADP + H+  (cytosol)
   Genes: WP_045044448.1

10. GlcNAc-anhMurNAc tripeptide transport in via proton symport (periplasm) (AGM3Pt2pp)
   N-Acetyl-D-glucosamine(anhydrous)N-Acetylmuramyl-tripeptide [periplasm] + H+ [periplasm] → N-Acetyl-D-glucosamine(anhydrous)N-Acetylmuramyl-tripeptide [cytosol] + H+ [cytosol]
   Genes: PPBDW_RS12195

11. N-Acetyl-D-glucosamine(anhydrous)N-Acetylmuramyl-tripeptide amidase (AGM3PA)
   N-Acetyl-D-glucosamine(anhydrous)N-Acetylmuramyl-tripeptide + H2O → L-alanine-D-glutamate-meso-2,6-diaminoheptanedioate + N-Acetyl-D-glucosamine(anhydrous)N-Acetylmuramic acid  (cytosol)
   Genes: WP_045042582.1

12. UDP-N-acetylmuramate:L-alanyl-gamma-D-glutamyl-meso-diaminopimelate ligase (UM3PL)
   L-alanine-D-glutamate-meso-2,6-diaminoheptanedioate + ATP + UDP-N-acetylmuramate → ADP + H+ + Phosphate + UDP-N-acetylmuramoyl-L-alanyl-D-gamma-glutamyl-meso-2,6-diaminopimelate  (cytosol)
   Genes: WP_045045356.1

13. N-Acetyl-D-glucosamine(anhydrous)N-Acetylmuramyl-tripeptide beta -1,4-N-acetylglucosaminidase (AGM3PH)
   N-Acetyl-D-glucosamine(anhydrous)N-Acetylmuramyl-tripeptide + H2O → N-Acetyl-D-glucosamine + 1,6-anhydrous-N-Acetylmuramyl-tripeptide  (cytosol)
   Genes: WP_045041259.1

14. Anhydrous-N-Acetylmuramyl-tripeptide amidase (AM3PA)
   1,6-anhydrous-N-Acetylmuramyl-tripeptide + H2O → L-alanine-D-glutamate-meso-2,6-diaminoheptanedioate + 1,6-anhydrous-N-Acetylmuramate  (cytosol)
   Genes: WP_045042582.1

15. N-Acetyl-D-glucosamine(anhydrous)N-Acetylmuramyl-tetrapeptide amidase (periplasm) (AGM4PApp)
   N-Acetyl-D-glucosamine(anhydrous)N-Acetylmuramyl-tetrapeptide + H2O → L-alanine-D-glutamate-meso-2,6-diaminoheptanedioate-D-alanine + N-Acetyl-D-glucosamine(anhydrous)N-Acetylmuramic acid  (periplasm)
   Genes: WP_045043767.1

16. GlcNAc-anhMurNAc tetrapeptide transport in via proton symport (periplasm) (AGM4Pt2pp)
   N-Acetyl-D-glucosamine(anhydrous)N-Acetylmuramyl-tetrapeptide [periplasm] + H+ [periplasm] → N-Acetyl-D-glucosamine(anhydrous)N-Acetylmuramyl-tetrapeptide [cytosol] + H+ [cytosol]
   Genes: PPBDW_RS12195

17. N-Acetyl-D-glucosamine(anhydrous)N-Acetylmuramyl-tetrapeptide amidase (AGM4PA)
   N-Acetyl-D-glucosamine(anhydrous)N-Acetylmuramyl-tetrapeptide + H2O → L-alanine-D-glutamate-meso-2,6-diaminoheptanedioate-D-alanine + N-Acetyl-D-glucosamine(anhydrous)N-Acetylmuramic acid  (cytosol)
   Genes: WP_045042582.1

18. Tetrapeptide L,D-carboxypeptidase (4PCP)
   L-alanine-D-glutamate-meso-2,6-diaminoheptanedioate-D-alanine + H2O → L-alanine-D-glutamate-meso-2,6-diaminoheptanedioate + D-Alanine  (cytosol)
   Genes: WP_045044447.1

19. UDP-N-acetylmuramate:L-alanyl-gamma-D-glutamyl-meso-diaminopimelate-D-alanine ligase (UM4PL)
   L-alanine-D-glutamate-meso-2,6-diaminoheptanedioate-D-alanine + ATP + UDP-N-acetylmuramate → ADP + H+ + Phosphate + UDP-N-acetylmuramoyl-L-alanyl-D-gamma-glutamyl-meso-2,6-diaminopimelate-D-alanine  (cytosol)
   Genes: WP_045045356.1

20. UDP-N-acetylmuramoyl-L-alanyl-D-gamma-glutamyl-meso-2,6-diaminopimelate-D-alanine L,D-carboxypeptidase (UM4PCP)
   H2O + UDP-N-acetylmuramoyl-L-alanyl-D-gamma-glutamyl-meso-2,6-diaminopimelate-D-alanine → D-Alanine + UDP-N-acetylmuramoyl-L-alanyl-D-gamma-glutamyl-meso-2,6-diaminopimelate  (cytosol)
   Genes: WP_045044447.1

21. N-Acetyl-D-glucosamine(anhydrous)N-Acetylmuramyl-tetrapeptide L,D-carboxypeptidase (AGM4PCP)
   N-Acetyl-D-glucosamine(anhydrous)N-Acetylmuramyl-tetrapeptide + H2O → D-Alanine + N-Acetyl-D-glucosamine(anhydrous)N-Acetylmuramyl-tripeptide  (cytosol)
   Genes: WP_045044447.1

22. N-Acetyl-D-glucosamine(anhydrous)N-Acetylmuramyl-tetrapeptide beta -1,4-N-acetylglucosaminidase (AGM4PH)
   N-Acetyl-D-glucosamine(anhydrous)N-Acetylmuramyl-tetrapeptide + H2O → N-Acetyl-D-glucosamine + 1,6-anhydrous-N-Acetylmuramyl-tetrapeptide  (cytosol)
   Genes: WP_045041259.1

23. Anhydrous-N-Acetylmuramyl-tetrapeptide amidase (AM4PA)
   1,6-anhydrous-N-Acetylmuramyl-tetrapeptide + H2O → L-alanine-D-glutamate-meso-2,6-diaminoheptanedioate-D-alanine + 1,6-anhydrous-N-Acetylmuramate  (cytosol)
   Genes: WP_045042582.1

24. Anhydrous-N-Acetylmuramyl-tetrapeptide L,D-carboxypeptidase (AM4PCP)
   1,6-anhydrous-N-Acetylmuramyl-tetrapeptide + H2O → D-Alanine + 1,6-anhydrous-N-Acetylmuramyl-tripeptide  (cytosol)
   Genes: WP_045044447.1

25. Murein D,D-endopeptidase (murein5px4p) (periplasm) (MDDEP3pp)
   H2O + Two disacharide linked murein units, pentapeptide crosslinked tetrapeptide (A2pm->D-ala) (middle of chain) → Two linked disacharide pentapeptide and tetrapeptide murein units (uncrosslinked, middle of chain)  (periplasm)
   Genes: WP_045042119.1 or WP_045043383.1 or WP_045045120.1

26. Murein D,D-endopeptidase (murein4px4px4p) (periplasm) (MDDEP4pp)
   H2O + Three disacharide linked murein units (tetrapeptide crosslinked tetrapeptide (A2pm->D-ala) & tetrapeptide corsslinked tetrapeptide (A2pm->D-ala)) (middle of chain) → Three disacharide linked murein units (tetrapeptide crosslinked tetrapeptide (A2pm->D-ala), one uncrosslinked tetrapaptide) (middle of chain)  (periplasm)
   Genes: WP_045042119.1 or WP_045043383.1 or WP_045045120.1

27. Murein lytic transglycosylase (murein4px4p4p) (periplasm) (MLTGY4pp)
   Three disacharide linked murein units (tetrapeptide crosslinked tetrapeptide (A2pm->D-ala), one uncrosslinked tetrapaptide) (middle of chain) → N-Acetyl-D-glucosamine(anhydrous)N-Acetylmuramyl-tetrapeptide + Two disacharide linked murein units, tetrapeptide corsslinked tetrapeptide (A2pm->D-ala) (middle of chain)  (periplasm)
   Genes: WP_045042696.1 or WP_045043516.1 or WP_045043812.1 or WP_045044326.1 or WP_045045058.1 or WP_045045131.1 or WP_045045711.1

28. Murein D,D-endopeptidase (murein4px4p) (periplasm) (MDDEP1pp)
   H2O + Two disacharide linked murein units, tetrapeptide corsslinked tetrapeptide (A2pm->D-ala) (middle of chain) → Two linked disacharide tetrapeptide murein units (uncrosslinked, middle of chain)  (periplasm)
   Genes: WP_045042119.1 or WP_045043383.1 or WP_045045120.1

29. Murein lytic transglycosylase (murein4p4p) (periplasm) (MLTGY1pp)
   Two linked disacharide tetrapeptide murein units (uncrosslinked, middle of chain) → 2 N-Acetyl-D-glucosamine(anhydrous)N-Acetylmuramyl-tetrapeptide  (periplasm)
   Genes: WP_045042696.1 or WP_045043516.1 or WP_045043812.1 or WP_045044326.1 or WP_045045058.1 or WP_045045131.1 or WP_045045711.1

30. Murein L,D-endopeptidase (murein3px3p) (periplasm) (MLDEP1pp)
   H2O + Two disacharide linked murein units, tripeptide crosslinked tripeptide (A2pm->A2pm) (middle of chain) → Two linked disacharide tripeptide murein units (uncrosslinked, middle of chain)  (periplasm)
   Genes: WP_045042175.1 or WP_045044903.1 or WP_045045442.1 or WP_045045667.1 or WP_052671663.1 or WP_080895437.1

31. Murein lytic transglycosylase (murein3p3p) (periplasm) (MLTGY3pp)
   Two linked disacharide tripeptide murein units (uncrosslinked, middle of chain) → 2 N-Acetyl-D-glucosamine(anhydrous)N-Acetylmuramyl-tripeptide  (periplasm)
   Genes: WP_045042696.1 or WP_045043516.1 or WP_045043812.1 or WP_045044326.1 or WP_045045058.1 or WP_045045131.1 or WP_045045711.1

32. Murein L,D-endopeptidase (murein5px3p) (periplasm) (MLDEP2pp)
   H2O + Two disacharide linked murein units, pentapeptide corsslinked tripeptide (A2pm->A2pm) (middle of chain) → Two linked disacharide pentapeptide and tripeptide murein units (uncrosslinked, middle of chain)  (periplasm)
   Genes: WP_045042175.1 or WP_045044903.1 or WP_045045442.1 or WP_045045667.1 or WP_052671663.1 or WP_080895437.1